A KEGG organism pathway
Organism: Phototrophicus methaneseepsis (Prokaryotes > Bacteria > Chloroflexota > Phototrophicus)
Derived from the reference map by orthology, which does not show that the pathway is active here.

Interactions and regulation (reference wiring, genes placed by orthology)
- Key: -> activation, -| inhibition, => induced expression, =| repressed expression, --- binding, -+- dissociation, ..> indirect effect, -/- lost interaction, ... state change.
- Orthophosphate is linked to the complex of pstB + pstA + pstC + G4Y79_04135 [pstS] group (G4Y79_04135 [pstS], G4Y79_08320 [pstS], G4Y79_15515 [pstS], G4Y79_19220 [pstS]) (relation type not given)
- Orthophosphoric monoester is linked to the complex of phnC + phnE + G4Y79_11315 [phnD] (relation type not given)
- Alkanesulfonate is linked to G4Y79_05995 [ssuB]/G4Y79_12270 [ssuB] (relation type not given)
- 4-Amino-5-hydroxymethyl-2-methylpyrimidine/N-Formyl-4-amino-5-aminomethyl-2-methylpyrimidine is linked to G4Y79_06005 [thiY] (relation type not given)
- Thiamine is linked to the complex of G4Y79_14445 [thiQ] + G4Y79_14440 [thiP] + G4Y79_14435 [thiB] (relation type not given)
- Molybdate is linked to the complex of modB + modA (relation type not given)
- L-Amino acid is linked to the complex of G4Y79_23015 [aapP] + G4Y79_23005 [aapQ] + G4Y79_23000 [aapJ] (relation type not given)
- Ciprofloxacin/Norfloxacin/Moxifloxacin is linked to the complex of G4Y79_10545 [fluoroquinolone transport system ATP-binding protein] + G4Y79_10540 [fluoroquinolone transport system permease protein] + G4Y79_10535 [fluoroquinolone transport system permease protein] (relation type not given)
- Heme is linked to the complex of G4Y79_20750 [ccmB] + ccsA (relation type not given)
- Maltose/Maltodextrin is linked to the complex of ugpC/G4Y79_11660 [msmX] + malF + G4Y79_17765 [malE] (relation type not given)
- Betaine/Choline/L-Proline is linked to the complex of G4Y79_16335 [opuA] + G4Y79_16345 [opuC] (relation type not given)
- Galactose oligosaccharide/Cyclomaltodextrin/Maltodextrin is linked to the complex of ugpC/G4Y79_11660 [msmX] + G4Y79_17755 [ganQ] (relation type not given)
- L-Valine/L-Leucine/L-Isoleucine is linked to the complex of G4Y79_06090 [livF]/G4Y79_13185 [livF]/G4Y79_20050 [livF] + G4Y79_06095 [livG]/G4Y79_13190 [livG]/G4Y79_20055 [livG] + G4Y79_06100 [livM]/G4Y79_13195 [livM]/G4Y79_20040 [livM] + G4Y79_06105 [livH]/G4Y79_13200 [livH]/G4Y79_20045 [livH] + G4Y79_06110 [livK] group (G4Y79_06110 [livK], G4Y79_13970 [livK], G4Y79_14140 [livK], G4Y79_20060 [livK]) (relation type not given)
- Melibiose/Raffinose/Isomaltotriose is linked to the complex of ugpC/G4Y79_11660 [msmX] + G4Y79_04990 [msmG]/G4Y79_09420 [msmG] + G4Y79_04985 [msmF]/G4Y79_09415 [msmF] + G4Y79_04980 [msmE]/G4Y79_09410 [msmE] (relation type not given)
- Lactose/L-Arabinose is linked to G4Y79_20420 [lacF] (relation type not given)
- Mannitol/D-Sorbitol is linked to the complex of ugpC/G4Y79_11660 [msmX] + G4Y79_02960 [smoG] + G4Y79_02965 [smoF] + G4Y79_02970 [smoE] (relation type not given)
- Sucrose/Maltose/alpha,alpha-Trehalose is linked to the complex of G4Y79_18435 [aglE] + ugpC/G4Y79_11660 [msmX] + G4Y79_18445 [aglG] + G4Y79_18440 [aglF] (relation type not given)
- Pectate/D-Galacturonate is linked to G4Y79_16605 [togM] (relation type not given)
- Oligopeptide is linked to the complex of G4Y79_08340 [oppF] + G4Y79_08345 [oppD] + G4Y79_20385 [oppA] (relation type not given)
- Dipeptide/Heme/5-Aminolevulinate is linked to the complex of G4Y79_11375 [dppB] + G4Y79_11365 [dppA] (relation type not given)
- Dipeptide is linked to G4Y79_20390 [dppB1] (relation type not given)
- alpha,alpha-Trehalose/Maltose is linked to the complex of G4Y79_06565 [thuG] + G4Y79_06560 [thuF] + G4Y79_06555 [thuE] (relation type not given)
- N-Acetyl-D-glucosamine is linked to G4Y79_06475 [ngcG] (relation type not given)
- Cellobiose is linked to ugpC/G4Y79_11660 [msmX] (relation type not given)
- Chitobiose is linked to G4Y79_06480 [chiF] (relation type not given)
- alpha-1,5-L-Arabinobiose/alpha-1,5-L-Arabinotriose/alpha-1,5-L-Arabinotetraose is linked to the complex of ugpC/G4Y79_11660 [msmX] + G4Y79_14000 [araQ] + G4Y79_14005 [araP] + G4Y79_14010 [araN] (relation type not given)
- Chitobiose is linked to ugpC/G4Y79_11660 [msmX] (relation type not given)
- Coelichelin/Fe-enterobactin is linked to G4Y79_19295 [fagD] (relation type not given)
- D-Glucose/D-Mannose is linked to the complex of ugpC/G4Y79_11660 [msmX] + G4Y79_09610 [gtsC] + G4Y79_09605 [gtsB] + G4Y79_09600 [gtsA] (relation type not given)
- Adenosine/Inosine/Uridine is linked to the complex of G4Y79_06160 [bmpA]/G4Y79_11360 [bmpA] + G4Y79_05325 [nupC] + G4Y79_06150 [nupA] + G4Y79_05330 [nupB] (relation type not given)
- Zinc cation/Manganese/Fe2+ is linked to the complex of G4Y79_07225 [troB] + G4Y79_07235 [troD] + G4Y79_07230 [troC] + G4Y79_07220 [troA] (relation type not given)
- D-Xylose is linked to G4Y79_10130 [xylH] (relation type not given)
- D-Galactofuranose is linked to the complex of G4Y79_05580 [ytfQ]/G4Y79_05590 [ytfQ] + G4Y79_05595 [ytfR] + yjfF/G4Y79_05600 [ytfT] (relation type not given)
- Biotin is linked to G4Y79_21185 [bioY] (relation type not given)
- Biotin is linked to G4Y79_21185 [bioY] (relation type not given)
- sn-Glycerol 3-phosphate is linked to the complex of G4Y79_16615 [ugpE] + G4Y79_16620 [ugpA] + G4Y79_16625 [ugpB]/G4Y79_20340 [ugpB] (relation type not given)
- Inositol 1-phosphate is linked to the complex of G4Y79_06515 [inoK] + G4Y79_06520 [inoG] + G4Y79_06525 [inoF] + G4Y79_06530 [inoE] (relation type not given)

Genes
- G4Y79_05995: ABC transporter ATP-binding protein [K15555; EC 7.6.2.14]
- G4Y79_12270: ABC transporter ATP-binding protein [K15555; EC 7.6.2.14]
- G4Y79_06005: ABC transporter substrate-binding protein [K15598]
- modA (G4Y79_11835): molybdate ABC transporter substrate-binding protein [K02020]
- modB (G4Y79_11830): molybdate ABC transporter permease subunit [K02018]
- G4Y79_14435: thiamine ABC transporter substrate-binding protein [K02064]
- G4Y79_14440: iron ABC transporter permease [K02063]
- G4Y79_14445: ABC transporter ATP-binding protein [K02062; EC 7.6.2.15]
- G4Y79_16345: ABC transporter substrate-binding protein [K05845]
- G4Y79_16335: betaine/proline/choline family ABC transporter ATP-binding protein [K05847; EC 7.6.2.9]
- G4Y79_17765: extracellular solute-binding protein [K10108]
- malF (G4Y79_17760): maltose ABC transporter permease MalF [K10109]
- G4Y79_11660: ABC transporter ATP-binding protein [K10112; EC 7.5.2.-]
- ugpC (G4Y79_16220): sn-glycerol-3-phosphate ABC transporter ATP-binding protein UgpC [K10112; EC 7.5.2.-]
- G4Y79_17755: sugar ABC transporter permease [K15772]
- G4Y79_04980: carbohydrate ABC transporter substrate-binding protein [K10117]
- G4Y79_09410: extracellular solute-binding protein [K10117]
- G4Y79_04985: sugar ABC transporter permease [K10118]
- G4Y79_09415: sugar ABC transporter permease [K10118]
- G4Y79_04990: carbohydrate ABC transporter permease [K10119]
- G4Y79_09420: carbohydrate ABC transporter permease [K10119]
- G4Y79_20420: sugar ABC transporter permease [K10189]
- G4Y79_02970: sugar ABC transporter substrate-binding protein [K10227]
- G4Y79_02965: sugar ABC transporter permease [K10228]
- G4Y79_02960: carbohydrate ABC transporter permease [K10229]
- G4Y79_18435: carbohydrate ABC transporter substrate-binding protein [K10232]
- G4Y79_18440: sugar ABC transporter permease [K10233]
- G4Y79_18445: carbohydrate ABC transporter permease [K10234]
- G4Y79_16605: sugar ABC transporter permease [K10193]
- G4Y79_06555: ABC transporter substrate-binding protein [K10236]
- G4Y79_06560: sugar ABC transporter permease [K10237]
- G4Y79_06565: carbohydrate ABC transporter permease [K10238]
- G4Y79_06475: carbohydrate ABC transporter permease [K10202]
- G4Y79_06480: sugar ABC transporter permease [K17245]
- G4Y79_14010: carbohydrate ABC transporter substrate-binding protein [K17234]
- G4Y79_14005: sugar ABC transporter permease [K17235]
- G4Y79_14000: carbohydrate ABC transporter permease [K17236]
- G4Y79_04880: sugar-binding protein [K10546]
- G4Y79_04890: sugar ABC transporter permease [K10547]
- G4Y79_04885: ATP-binding cassette domain-containing protein [K10548; EC 7.5.2.-]
- G4Y79_06160: BMP family ABC transporter substrate-binding protein [K07335]
- G4Y79_11360: BMP family ABC transporter substrate-binding protein [K07335]
- G4Y79_05330: ABC transporter permease [K23535]
- G4Y79_05325: ABC transporter permease [K23536]
- G4Y79_06150: ATP-binding cassette domain-containing protein [K23537]
- G4Y79_09600: carbohydrate ABC transporter substrate-binding protein [K17315]
- G4Y79_09605: sugar ABC transporter permease [K17316]
- G4Y79_09610: carbohydrate ABC transporter permease [K17317]
- G4Y79_05580: ABC transporter substrate-binding protein [K23508]
- G4Y79_05590: ABC transporter substrate-binding protein [K23508]
- G4Y79_05600: ABC transporter permease [K23509]
- yjfF (G4Y79_05605): sugar ABC transporter permease YjfF [K23509]
- G4Y79_05595: sugar ABC transporter ATP-binding protein [K10820; EC 7.5.2.9]
- G4Y79_10130: ABC transporter permease [K10544]
- G4Y79_06530: extracellular solute-binding protein [K17237]
- G4Y79_06525: sugar ABC transporter permease [K17238]
- G4Y79_06520: ABC transporter permease subunit [K17239]
- G4Y79_06515: ABC transporter ATP-binding protein [K17240]
- G4Y79_16625: extracellular solute-binding protein [K05813]
- G4Y79_20340: extracellular solute-binding protein [K05813]
- G4Y79_16620: sugar ABC transporter permease [K05814]
- G4Y79_16615: carbohydrate ABC transporter permease [K05815]
- G4Y79_04135: PstS family phosphate ABC transporter substrate-binding protein [K02040]
- G4Y79_08320: substrate-binding domain-containing protein [K02040]
- G4Y79_15515: substrate-binding domain-containing protein [K02040]
- G4Y79_19220: substrate-binding domain-containing protein [K02040]
- pstC (G4Y79_04140): phosphate ABC transporter permease subunit PstC [K02037]
- pstA (G4Y79_04145): phosphate ABC transporter permease PstA [K02038]
- pstB (G4Y79_04150): phosphate ABC transporter ATP-binding protein [K02036; EC 7.3.2.1]
- G4Y79_11315: phosphate/phosphite/phosphonate ABC transporter substrate-binding protein [K02044]
- phnE (G4Y79_11325): phosphonate ABC transporter, permease protein PhnE [K02042]
- phnC (G4Y79_11320): phosphonate ABC transporter ATP-binding protein [K02041; EC 7.3.2.2]
- G4Y79_23000: amino acid ABC transporter substrate-binding protein [K09969]
- G4Y79_23005: ABC transporter permease subunit [K09970]
- G4Y79_23015: amino acid ABC transporter ATP-binding protein [K09972; EC 7.4.2.1]
- G4Y79_06110: ABC transporter substrate-binding protein [K01999]
- G4Y79_13970: ABC transporter substrate-binding protein [K01999]
- G4Y79_14140: ABC transporter substrate-binding protein [K01999]
- G4Y79_20060: substrate-binding domain-containing protein [K01999]
- G4Y79_06105: branched-chain amino acid ABC transporter permease [K01997]
- G4Y79_13200: branched-chain amino acid ABC transporter permease [K01997]
- G4Y79_20045: branched-chain amino acid ABC transporter permease [K01997]
- G4Y79_06100: branched-chain amino acid ABC transporter permease [K01998]
- G4Y79_13195: hypothetical protein [K01998]
- G4Y79_20040: branched-chain amino acid ABC transporter permease [K01998]
- G4Y79_06095: ABC transporter ATP-binding protein [K01995]
- G4Y79_13190: ABC transporter ATP-binding protein [K01995]
- G4Y79_20055: ABC transporter ATP-binding protein [K01995]
- G4Y79_06090: ABC transporter ATP-binding protein [K01996]
- G4Y79_13185: ABC transporter ATP-binding protein [K01996]
- G4Y79_20050: ABC transporter ATP-binding protein [K01996]
- G4Y79_20385: peptide ABC transporter substrate-binding protein [K15580]
- G4Y79_08345: ABC transporter ATP-binding protein [K15583]
- G4Y79_08340: dipeptide ABC transporter ATP-binding protein [K10823]
- G4Y79_11365: ABC transporter substrate-binding protein [K12368]
- G4Y79_11375: ABC transporter permease [K12369]
- G4Y79_20390: ABC transporter permease [K16200]
- G4Y79_19295: ABC transporter substrate-binding protein [K25286]
- G4Y79_07220: zinc ABC transporter substrate-binding protein [K11707]
- G4Y79_07230: metal ABC transporter permease [K11708]
- G4Y79_07235: metal ABC transporter permease [K11709]
- G4Y79_07225: metal ABC transporter ATP-binding protein [K11710; EC 7.2.2.5]
- G4Y79_21185: biotin transporter BioY [K03523]
- G4Y79_10810: ABC transporter ATP-binding protein [K20459]
- G4Y79_08850: hypothetical protein [K02196]
- ccsA (G4Y79_20985): cytochrome c biogenesis protein CcsA [K02195]
- G4Y79_20750: heme exporter protein CcmB [K02194]
- G4Y79_10535: hypothetical protein [K16905]
- G4Y79_10540: hypothetical protein [K16906]
- G4Y79_10545: ABC transporter ATP-binding protein [K16907; EC 7.6.2.-]
- G4Y79_17805: ABC transporter ATP-binding protein [K11085; EC 7.5.2.6]
- G4Y79_21975: ABC transporter ATP-binding protein [K18889]
- G4Y79_21970: ABC transporter ATP-binding protein [K18890]
- G4Y79_06440: ABC transporter ATP-binding protein [K18887]
- G4Y79_11330: ABC transporter ATP-binding protein [K18887]
- G4Y79_06435: ABC transporter ATP-binding protein [K18888]
- G4Y79_11335: ABC transporter ATP-binding protein [K18888]
- cydC (G4Y79_09500): thiol reductant ABC exporter subunit CydC [K16012]
- cydD (G4Y79_09505): thiol reductant ABC exporter subunit CydD [K16013]

The pathway described above: ABC transporters - Phototrophicus methaneseepsis
KEGG pathway pmet02010
Class: Environmental Information Processing > Membrane transport
